# Glutathione metabolism - Photinus pyralis (common eastern firefly)
KEGG pathway ppyr00480
Organism: Photinus pyralis (common eastern firefly) (Eukaryotes > Animals > Insects > Coleoptera)
Genes are placed on KEGG's reference pathway by orthology. The organism may not use every step.
Class: Metabolism > Metabolism of other amino acids

Glutathione biosynthesis, glutamate => glutathione (module M00118, complete in this genome):
(1) L-Glutamate => gamma-L-Glutamyl-L-cysteine. ATP + L-Glutamate + L-Cysteine <=> ADP + Orthophosphate + gamma-L-Glutamyl-L-cysteine (R00894, EC 6.3.2.2). Catalysed by glutamate---cysteine ligase catalytic subunit: 116179284; glutamate---cysteine ligase regulatory subunit: Gclm (116159547).
(2) gamma-L-Glutamyl-L-cysteine => Glutathione. ATP + gamma-L-Glutamyl-L-cysteine + Glycine <=> ADP + Orthophosphate + Glutathione (R00497, EC 6.3.2.3). Catalysed by glutathione synthase: 116182855.

Further reactions:
  5-Oxoproline => L-Glutamate. ATP + 5-Oxoproline + 2 H2O <=> ADP + Orthophosphate + L-Glutamate (R00251, EC 3.5.2.9). Catalysed by 5-oxoprolinase (ATP-hydrolysing): 116171715.
  Glutathione => Cys-Gly + L-Glutamate. Glutathione + H2O <=> Cys-Gly + L-Glutamate (R00494, EC 3.4.19.13). Catalysed by gamma-glutamyltranspeptidase / glutathione hydrolase: 116165175; gamma-glutamyltranspeptidase / glutathione hydrolase / leukotriene-C4 hydrolase: 116178165, 116178911, 116180584, 116181151.
  Cys-Gly => Glycine + L-Cysteine. Cys-Gly + H2O <=> L-Cysteine + Glycine (R00899, EC 3.4.11.1, 3.4.11.2). Catalysed by leucyl aminopeptidase: 116162613; aminopeptidase N: 116165522, 116166437, 116166438, 116166665, 116166668, 116166699, superdeath (116166743), 116166812, 116166933, 116167322, 116167387, 116167454, 116167488, 116167489, 116168598, 116168837, 116168838, 116174227, 116174586, 116178575, 116178723, 116179485; cytosol aminopeptidase: 116164988.
  Glutathione + L-Amino acid => (5-L-Glutamyl)-L-amino acid + Cys-Gly. Glutathione + L-Amino acid <=> Cys-Gly + (5-L-Glutamyl)-L-amino acid (R01262, EC 2.3.2.2). Catalysed by gamma-glutamyltranspeptidase / glutathione hydrolase: 116165175; gamma-glutamyltranspeptidase / glutathione hydrolase / leukotriene-C4 hydrolase: 116178165, 116178911, 116180584, 116181151.
  Glutathione => Glutathione disulfide. Lipid hydroperoxide + 2 Glutathione <=> Lipid + Glutathione disulfide + 2 H2O (R03167, EC 1.11.1.12). Catalysed by phospholipid-hydroperoxide glutathione peroxidase: 116180501.
  RX + Glutathione => R-S-Glutathione. RX + Glutathione <=> Halide + R-S-Glutathione (R03522, EC 2.5.1.18). Catalysed by glutathione S-transferase: 116158692, 116158715, 116158987, 116159428, Mgstl (116159657), 116161781, 116163152, gfzf (116166776), 116167738, 116168599, 116172953, 116172954, 116173220, 116173484, 116173907, 116173965, 116173999, 116174000, 116174001, 116174034, 116174039, 116174040, 116174466, 116174517, 116174643, 116174966, 116175139, 116177271, 116178787, GstT3 (116179223), 116179350, 116180517, 116181187, 116181425, 116181532; prostaglandin-H2 D-isomerase / glutathione transferase: 116173916, 116174942, 116177328, 116180617, 116180621, 116180795, 116180827, 116181370, 116181371, 116181373.
  R-S-Glutathione => R-S-Cysteinylglycine + L-Glutamate. R-S-Glutathione + H2O <=> R-S-Cysteinylglycine + L-Glutamate (R03916, EC 2.3.2.2). Catalysed by gamma-glutamyltranspeptidase / glutathione hydrolase: 116165175; gamma-glutamyltranspeptidase / glutathione hydrolase / leukotriene-C4 hydrolase: 116178165, 116178911, 116180584, 116181151.
  R-S-Cysteinylglycine => S-Substituted L-cysteine + Glycine. R-S-Cysteinylglycine + H2O <=> S-Substituted L-cysteine + Glycine (R04951, EC 3.4.11.1, 3.4.11.2). Catalysed by leucyl aminopeptidase: 116162613; aminopeptidase N: 116165522, 116166437, 116166438, 116166665, 116166668, 116166699, superdeath, 116166812, 116166933, 116167322, 116167387, 116167454, 116167488, 116167489, 116168598, 116168837, 116168838, 116174227, 116174586, 116178575, 116178723, 116179485; cytosol aminopeptidase: 116164988.
  Glutathione => Glutathione disulfide. 2 Glutathione + ROOH <=> Glutathione disulfide + H2O + ROH (R12578, EC 1.11.1.27). Catalysed by peroxiredoxin 6: 116173864.
  Spermidine => Spermine. S-Adenosylmethioninamine + Spermidine <=> 5'-Methylthioadenosine + Spermine (R02869, EC 2.5.1.22). Catalysed by spermine synthase: 116161871.
  Tryparedoxin => Tryparedoxin disulfide. 2'-Deoxyribonucleoside diphosphate + Tryparedoxin disulfide + H2O <=> Ribonucleoside diphosphate + Tryparedoxin (R08363, EC 1.17.4.1). Catalysed by ribonucleoside-diphosphate reductase subunit M1: RnrL (116169634); ribonucleoside-diphosphate reductase subunit M2: RnrS (116172349).
  Trypanothione => Trypanothione disulfide. 2'-Deoxyribonucleoside diphosphate + Trypanothione disulfide + H2O <=> Ribonucleoside diphosphate + Trypanothione (R08364, EC 1.17.4.1). Catalysed by ribonucleoside-diphosphate reductase subunit M1: RnrL; ribonucleoside-diphosphate reductase subunit M2: RnrS.
  NADP+ => NADPH. Isocitrate + NADP+ <=> 2-Oxoglutarate + CO2 + NADPH + H+ (R00267, EC 1.1.1.42). Catalysed by isocitrate dehydrogenase: 116171160, 116175872, 116176593.
  NADP+ => NADPH. 6-Phospho-D-gluconate + NADP+ <=> D-Ribulose 5-phosphate + CO2 + NADPH + H+ (R01528, EC 1.1.1.44). Catalysed by 6-phosphogluconate dehydrogenase: 116159812.
  NADP+ => NADPH. beta-D-Glucose 6-phosphate + NADP+ <=> D-Glucono-1,5-lactone 6-phosphate + NADPH + H+ (R02736, EC 1.1.1.363, 1.1.1.49). Catalysed by glucose-6-phosphate 1-dehydrogenase: 116160508, Zw (116165680).
  L-Ornithine => Putrescine. L-Ornithine <=> Putrescine + CO2 (R00670, EC 4.1.1.17). Catalysed by ornithine decarboxylase: 116160705, 116181158.
  Putrescine => Spermidine. S-Adenosylmethioninamine + Putrescine <=> 5'-Methylthioadenosine + Spermidine (R01920, EC 2.5.1.16). Catalysed by spermidine synthase: 116161035.
  Cadaverine => Aminopropylcadaverine. S-Adenosylmethioninamine + Cadaverine <=> 5'-Methylthioadenosine + Aminopropylcadaverine (R08359, EC 2.5.1.16). Catalysed by spermidine synthase: 116161035.

Modules complete in this genome:
  Glutathione biosynthesis, glutamate => glutathione (M00118)
